Organism: Oryza sativa ssp. japonica
Source: MapMan bin assignment (PLAZA 5.0)

Genes assigned to this bin (1):
- LOC4338945 (arginyl-tRNA--protein transferase 2)

MapMan bin: Protein homeostasis > ubiquitin-proteasome system > N-degron pathways > Arg/N-degron pathway > N-terminal modification > arginyl-tRNA-protein transferase (ATE)
Identifier: 19.2.1.2.1.2
Parent bin: Protein homeostasis > ubiquitin-proteasome system > N-degron pathways > Arg/N-degron pathway > N-terminal modification
